# Solute transport > carrier-mediated transport > MFS superfamily > OCT family > organic cation transporter (OCT)

Organism: Punica granatum
Source: MapMan bin assignment (PLAZA 5.0)

Genes assigned to this bin (5):
PGR083G2303, PGR083G1004, PGR044G0683, PGR083G0738, PGR044G1739

Identifier: 24.2.2.3.2
Parent bin: Solute transport > carrier-mediated transport > MFS superfamily > OCT family
